Gluconeogenesis in Candidatus Methylomirabilis lanthanidiphila

Class: Carbohydrate biosynthesis. Proteins placed by automatic annotation (unreviewed entries).

Member: phosphoenolpyruvate carboxykinase (GTP) (EC 4.1.1.32). Genes: pckG (MELA_00133, A0A564ZEN0)
  oxaloacetate + GTP = phosphoenolpyruvate + GDP + CO2 [RHEA:10388]
Member: triose-phosphate isomerase (EC 5.3.1.1). Genes: tpiA (MELA_01329, A0A564ZI35)
  D-glyceraldehyde 3-phosphate = dihydroxyacetone phosphate [RHEA:18585]
